Organism: Parasedimentitalea huanghaiensis. Proteins placed by automatic annotation (unreviewed entries).

Sub-pathway: L-ornithine and urea from L-arginine
Step 1 of 1: arginase (EC 3.5.3.1). Genes: rocF (GO984_02230, A0A6L6WDE7)
  L-arginine + H2O = urea + L-ornithine [RHEA:20569]

Pathway: urea cycle (nitrogen metabolism) in Parasedimentitalea huanghaiensis.
